Pathway: Sphingolipid metabolism - Firmicutes bacterium ASF500
KEGG pathway fbs00600
Organism: Firmicutes bacterium ASF500 (Prokaryotes > Bacteria > other Bacillota > unclassified Bacillota)
The steps and any description are KEGG's general ones. This genome's genes are matched to them by orthology.
Only part of this genome's gene assignments is listed here.
Class: Metabolism > Lipid metabolism

[Reactions]
* Digalactosylceramide => Galactosylceramide. Digalactosylceramide + H2O <=> Galactosylceramide + D-Galactose (R04019, EC 3.2.1.22). Catalysed by alpha-galactosidase: agaSK (N510_003355).
* Lactosylceramide => Glucosylceramide. Lactosylceramide + H2O <=> Glucosylceramide + D-Galactose (R03355, EC 3.2.1.23). Catalysed by beta-galactosidase: ebgA (N510_000896), lacZ (N510_001949).
* alpha-D-Galactosyl-(1->4)-beta-D-galactosyl-(1->4)-beta-D-glucosyl-(1<->1)-ceramide => Lactosylceramide. alpha-D-Galactosyl-(1->4)-beta-D-galactosyl-(1->4)-beta-D-glucosyl-(1<->1)-ceramide + H2O <=> D-Galactose + Lactosylceramide (R03618, EC 3.2.1.22). Catalysed by alpha-galactosidase: agaSK.
